5-phospho-alpha-D-ribose 1-diphosphate biosynthesis in Perca fluviatilis

Class: Metabolic intermediate biosynthesis. Proteins placed by automatic annotation (unreviewed entries).

Other members. Genes: PFLUV_G00121250 (A0A6A5E6B6)
